Organism: Streptomyces hawaiiensis. Proteins placed by automatic annotation (unreviewed entries).

Other members. Genes: pafA (CEB94_08585, A0A6G5R9Q7)

Pathway: protein pupylation (protein modification) in Streptomyces hawaiiensis.
